Organism: Thauera linaloolentis 47Lol = DSM 12138. Proteins placed by automatic annotation (unreviewed entries).

Member: tRNA (guanine(46)-N(7))-methyltransferase (EC 2.1.1.33). Genes: trmB (C666_13045, N6XXI8)
  guanosine(46) in tRNA + S-adenosyl-L-methionine = N(7)-methylguanosine(46) in tRNA + S-adenosyl-L-homocysteine [RHEA:42708]

Pathway: N(7)-methylguanine-tRNA biosynthesis (trna modification) in Thauera linaloolentis 47Lol = DSM 12138.
